FMN biosynthesis in Methanosarcina thermophila TM-1

Class: Cofactor biosynthesis. Proteins placed by automatic annotation (unreviewed entries).

Sub-pathway: FMN from riboflavin (CTP route)
Step 1 of 1: CTP-dependent riboflavin kinase (EC 2.7.1.161). Genes: ribK (MSTHT_2081, A0A0E3H9C0)
  riboflavin + CTP = CDP + FMN + H(+) [RHEA:25021]
